L-methionine biosynthesis via de novo pathway in Caedimonas varicaedens

Class: Amino-acid biosynthesis. Proteins placed by automatic annotation (unreviewed entries).

Sub-pathway: L-homoserine from L-aspartate
Step 1 of 3: aspartate kinase (EC 2.7.2.4). Genes: lysC (Cva_00103, A0A0K8MAF8)
  L-aspartate + ATP = 4-phospho-L-aspartate + ADP [RHEA:23776]
Step 2 of 3: aspartate-semialdehyde dehydrogenase (EC 1.2.1.11). Genes: asd2 (Cva_00731, A0A0K8MCZ9)
  L-aspartate 4-semialdehyde + phosphate + NADP(+) = 4-phospho-L-aspartate + NADPH + H(+) [RHEA:24284]
